L-isoleucine biosynthesis in Metschnikowia aff. pulcherrima

Class: Amino-acid biosynthesis. Proteins placed by automatic annotation (unreviewed entries).

Sub-pathway: 2-oxobutanoate from L-threonine
Step 1 of 1: threonine ammonia-lyase (EC 4.3.1.19). Genes: MPUL0C08780 (METSCH_C08780, A0A4P6XNA1)
  L-threonine = 2-oxobutanoate + NH4(+) [RHEA:22108]

Sub-pathway: L-isoleucine from 2-oxobutanoate
Step 1 of 4: acetolactate synthase (EC 2.2.1.6). Genes: MPUL0B01620 (METSCH_B01620, A0A4P6XJU9)
  2 pyruvate + H(+) = (2S)-2-acetolactate + CO2 [RHEA:25249]
Step 2 of 4: ketol-acid reductoisomerase (NADP(+)) (EC 1.1.1.86); ketol-acid reductoisomerase [NAD(P)(+)] (EC 1.1.1.383). Genes: MPUL0B08680 (METSCH_B08680, A0A4P6XPC4)
  (2R)-2,3-dihydroxy-3-methylbutanoate + NADP(+) = (2S)-2-acetolactate + NADPH + H(+) [RHEA:22068]
  (2R,3R)-2,3-dihydroxy-3-methylpentanoate + NADP(+) = (S)-2-ethyl-2-hydroxy-3-oxobutanoate + NADPH + H(+) [RHEA:13493]
Step 3 of 4: dihydroxy-acid dehydratase (EC 4.2.1.9). Genes: MPUL0C04440 (METSCH_C04440, A0A4P6XQB1)
  (2R)-2,3-dihydroxy-3-methylbutanoate = 3-methyl-2-oxobutanoate + H2O [RHEA:24809]
  (2R,3R)-2,3-dihydroxy-3-methylpentanoate = (S)-3-methyl-2-oxopentanoate + H2O [RHEA:27694]

Not placed at a step:
Other members. Genes: MPUL0A09890 (METSCH_A09890, A0A4P6XG77)
